# Methane metabolism - Endozoicomonas euniceicola
KEGG pathway eei00680
Organism: Endozoicomonas euniceicola (Prokaryotes > Bacteria > other Gammaproteobacteria > Endozoicomonas)
The steps and any description are KEGG's general ones. This genome's genes are matched to them by orthology.
Class: Metabolism > Energy metabolism

[Serine biosynthesis, glycerate-3P => serine (module M00020, complete in this genome)]
Step 1: 3-Phospho-D-glycerate => 3-Phosphonooxypyruvate. 3-Phospho-D-glycerate + NAD+ <=> 3-Phosphonooxypyruvate + NADH + H+ (R01513, EC 1.1.1.95). Catalysed by D-3-phosphoglycerate dehydrogenase / 2-oxoglutarate reductase: serA (NX720_09590).
Step 2: 3-Phosphonooxypyruvate => O-Phospho-L-serine. O-Phospho-L-serine + 2-Oxoglutarate <=> 3-Phosphonooxypyruvate + L-Glutamate (R04173, EC 2.6.1.52). Catalysed by phosphoserine aminotransferase: serC (NX720_22710).
Step 3: O-Phospho-L-serine => L-Serine. O-Phospho-L-serine + H2O <=> L-Serine + Orthophosphate (R00582, EC 3.1.3.3). Catalysed by phosphoserine phosphatase: serB (NX720_11280).

[Formaldehyde assimilation, serine pathway (module M00346, partly present)]
Step 1: Glycine => L-Serine. 5,10-Methylenetetrahydrofolate + Glycine + H2O <=> Tetrahydrofolate + L-Serine (R00945, EC 2.1.2.1). Catalysed by glycine hydroxymethyltransferase: NX720_14535.
Step 2: L-Serine => Hydroxypyruvate. L-Serine + Glyoxylate <=> Hydroxypyruvate + Glycine (R00588, EC 2.6.1.45). Catalysed by alanine-glyoxylate transaminase / serine-glyoxylate transaminase / serine-pyruvate transaminase: NX720_02075.
Step 3: Hydroxypyruvate => D-Glycerate. Reaction R01388. No gene is listed for this step.
Step 4: D-Glycerate => 2-Phospho-D-glycerate. Reaction R08572. No gene is listed for this step.
Step 5: 2-Phospho-D-glycerate <=> Phosphoenolpyruvate. 2-Phospho-D-glycerate <=> Phosphoenolpyruvate + H2O (R00658, EC 4.2.1.11). Catalysed by enolase 1/2/3: eno (NX720_19805), eno (NX720_25585).
Step 6: Phosphoenolpyruvate => Oxaloacetate. Orthophosphate + Oxaloacetate <=> H2O + Phosphoenolpyruvate + CO2 (R00345, EC 4.1.1.31). Catalysed by phosphoenolpyruvate carboxylase: ppc (NX720_16930).
Step 7: Oxaloacetate => (S)-Malate. (S)-Malate + NAD+ <=> Oxaloacetate + NADH + H+ (R00342, EC 1.1.1.37). Catalysed by malate dehydrogenase: NX720_13815.
Step 8: (S)-Malate => L-Malyl-CoA. Reaction R01256. No gene is listed for this step.
Step 9: L-Malyl-CoA => Glyoxylate. Reaction R00473. No gene is listed for this step.
Step 10: Glyoxylate => Glycine. Reaction R00588 (NX720_02075), as in step 2 of module M00346.

[Formaldehyde assimilation, ribulose monophosphate pathway (module M00345, partly present)]
Step 1: D-Ribulose 5-phosphate + Formaldehyde => D-arabino-Hex-3-ulose 6-phosphate. Reaction R05338. No gene is listed for this step.
Step 2: D-arabino-Hex-3-ulose 6-phosphate => D-Fructose 6-phosphate. Reaction R05339. No gene is listed for this step.
Step 3: D-Fructose 6-phosphate => D-Fructose 1,6-bisphosphate. ATP + D-Fructose 6-phosphate <=> ADP + D-Fructose 1,6-bisphosphate (R00756, EC 2.7.1.11). Catalysed by 6-phosphofructokinase 1: pfkA (NX720_19310); ATP-dependent phosphofructokinase / diphosphate-dependent phosphofructokinase: NX720_06440.
Step 4: D-Fructose 1,6-bisphosphate <=> D-Glyceraldehyde 3-phosphate. D-Fructose 1,6-bisphosphate <=> Glycerone phosphate + D-Glyceraldehyde 3-phosphate (R01068, EC 4.1.2.13). Catalysed by fructose-bisphosphate aldolase, class II: fba (NX720_19205), fba (NX720_19215).

[Further reactions]
  Acetate <=> Acetyl phosphate. ATP + Acetate <=> ADP + Acetyl phosphate (R00315, EC 2.7.2.1). Catalysed by acetate kinase: NX720_05570.
  Acetyl phosphate <=> Acetyl-CoA. Acetyl-CoA + Orthophosphate <=> CoA + Acetyl phosphate (R00230, EC 2.3.1.8). Catalysed by phosphate acetyltransferase: pta (NX720_05575).
  Acetate <=> Acetyl-CoA. ATP + Acetate + CoA <=> AMP + Diphosphate + Acetyl-CoA (R00235, EC 6.2.1.1). Catalysed by acetyl-CoA synthetase: acs (NX720_12825), acs (NX720_22395).
  (2R)-3-Sulfolactate => 3-Sulfopyruvate. (2R)-3-Sulfolactate + NAD+ <=> 3-Sulfopyruvate + NADH + H+ (R07136, EC 1.1.1.37). Catalysed by malate dehydrogenase: NX720_13815.
  D-Fructose 1,6-bisphosphate => D-Fructose 6-phosphate. D-Fructose 1,6-bisphosphate + H2O <=> D-Fructose 6-phosphate + Orthophosphate (R00762, EC 3.1.3.11). Catalysed by fructose-1,6-bisphosphatase II: glpX (NX720_13265).
  L-Serine => 5,10-Methylenetetrahydromethanopterin. L-Serine + 5,6,7,8-Tetrahydromethanopterin <=> 5,10-Methylenetetrahydromethanopterin + Glycine + H2O (R09099, EC 2.1.2.1). Catalysed by glycine hydroxymethyltransferase: NX720_14535.
  2-Phospho-D-glycerate <=> 3-Phospho-D-glycerate (R01518, EC 5.4.2.12). Catalysed by 2,3-bisphosphoglycerate-independent phosphoglycerate mutase: gpmM (NX720_07020).
  Formate => CO2. Formate + NAD+ <=> H+ + CO2 + NADH (R00519, EC 1.17.1.9). Catalysed by formate dehydrogenase: NX720_00910.
  Pyruvate => Phosphoenolpyruvate. ATP + Pyruvate + H2O <=> AMP + Phosphoenolpyruvate + Orthophosphate (R00199, EC 2.7.9.2). Catalysed by pyruvate, water dikinase: ppsA (NX720_23605).
  S-(Hydroxymethyl)glutathione => S-Formylglutathione. S-(Hydroxymethyl)glutathione + NAD+ <=> S-Formylglutathione + NADH + H+ (R06983, EC 1.1.1.284). Catalysed by S-(hydroxymethyl)glutathione dehydrogenase / alcohol dehydrogenase: NX720_04065, NX720_09650.
  S-Formylglutathione => Formate. S-Formylglutathione + H2O <=> Formate + Glutathione (R00527, EC 3.1.2.12). Catalysed by S-formylglutathione hydrolase: fghA (NX720_04060), fghA (NX720_09655).

[Modules complete in this genome]
  Serine biosynthesis, glycerate-3P => serine (M00020)
